Pathway: Cushing syndrome - Pan troglodytes (chimpanzee)
KEGG pathway ptr04934
Organism: Pan troglodytes (chimpanzee) (Eukaryotes > Animals > Mammals > Primates)
Derived from the reference map by orthology, which does not show that the pathway is active here.
Class: Human Diseases > Endocrine and metabolic disease

Cushing syndrome (CS) is a rare disorder resulting from prolonged exposure to excess glucocorticoids via exogenous and endogenous sources. The typical clinical features of CS are related to hypercortisolism and include accumulation of central fat, moon facies, neuromuscular weakness, osteoporosis or bone fractures, metabolic complications, and mood changes. Traditionally, endogenous CS is classified as adrenocorticotropic hormone (ACTH)-dependent (about 80%) or ACTH- independent (about 20%). Among ACTH-dependent forms, pituitary corticotroph adenoma (Cushing's disease) is most common. Most pituitary tumors are sporadic, resulting from monoclonal expansion of a single mutated cell. Recently recurrent activating somatic driver mutations in the ubiquitin-specific protease 8 gene (USP8) were identified in almost half of corticotroph adenoma. Germline mutations in MEN1 (encoding menin), AIP (encoding aryl-hydrocarbon receptor-interacting protein), PRKAR1A (encoding cAMP-dependent protein kinase type I alpha regulatory subunit) and CDKN1B (encoding cyclin-dependent kinase inhibitor 1B; also known as p27 Kip1) have been identified in familial forms of pituitary adenomas. However, the frequency of familial pituitary adenomas is less than 5% in patients with pituitary adenomas. Among ACTH-independent CS, adrenal adenoma is most common. Rare adrenal causes of CS include primary bilateral macronodular adrenal hyperplasia (BMAH) or primary pigmented nodular adrenocortical disease (PPNAD).

[Interactions and regulation (reference wiring, genes placed by orthology)]
CRH activates CRHR1/CRHR2.
CRHR1/CRHR2 activates GNAS/104003639 [GNAS].
GNAS/104003639 [GNAS] activates ADCY1 group (ADCY1, ADCY2, ADCY3, ADCY4, ADCY5, ADCY6, ADCY7, ADCY8, ADCY9).
ADCY1 group activates 3',5'-Cyclic AMP.
3',5'-Cyclic AMP activates PRKACA group (PRKACA, PRKY, PRKACB, PRKACG, PRKX).
PRKACA group activates CACNA1C group (CACNA1C, CACNA1D, CACNA1F, CACNA1S).
PRKACA group activates RAP1A/RAP1B and CREB1 group (CREB1, ATF2, ATF4, CREB3L1, CREB3L4, CREB3, CREB3L3, CREB3L2, CREB5, ATF6B) by phosphorylation.
RAP1A/RAP1B activates BRAF.
BRAF activates MAP2K1/MAP2K2/100611792 [MAP2K2] by phosphorylation.
MAP2K1/MAP2K2/100611792 [MAP2K2] activates MAPK3/MAPK1 by phosphorylation.
MAPK3/MAPK1 activates NR4A1 by phosphorylation.
NR4A1 induces expression of POMC.
CREB1 group induces expression of POMC.
The complex of MEN1 + ASH2L group (ASH2L, RBBP5, WDR5B, WDR5, KMT2A, KMT2D) induces expression of CDKN2C, CDKN2B, CDKN2A and CDKN1B.
CDKN2A inhibits the complex of CCND1 + CDK4/CDK6.
The complex of CCND1 + CDK4/CDK6 phosphorylates RB1.
RB1 has lost its interaction with E2F1/E2F2/E2F3.
CDKN2B inhibits the complex of CCND1 + CDK4/CDK6.
CDKN2C inhibits the complex of CCND1 + CDK4/CDK6.
CDKN1B inhibits the complex of CDK2 + CCNE1/CCNE2.
The complex of CDK2 + CCNE1/CCNE2 phosphorylates RB1.
Calcium cation activates CAMK2D group (CAMK2D, CAMK2A, CAMK2B, CAMK2G, 450529 [CAMK2]).
CAMK2D group activates RAP1A/RAP1B.
GNAI3/GNAI1/GNAI2 inhibits ADCY1 group.
2,3,7,8-Tetrachlorodibenzodioxin binds the complex of AHR + AIP/AIPL1.
The complex of AHR + ARNT induces expression of CDKN1B.
CDKN1A inhibits the complex of CDK2 + CCNE1/CCNE2.
USP8/104006803 [USP8] activates EGFR.
EGFR indirectly activates MAPK3/MAPK1.
POMC activates the complex of MRAP + MC2R.
AGT activates AGTR1.
AGTR1 activates GNAQ/GNA11.
GNAQ/GNA11 activates PLCB3 group (PLCB3, PLCB2, PLCB4, PLCB1).
PLCB3 group activates D-myo-Inositol 1,4,5-trisphosphate.
D-myo-Inositol 1,4,5-trisphosphate activates ITPR1/ITPR2/ITPR3.
MC2R activates GNAS/104003639 [GNAS].
PRKACA group inhibits KCNK2.
PRKACA group activates NR5A1, NR4A1, SP1, PBX1 and CREB1 group.
NR5A1 induces expression of CYP11B1, CYP17A1, STAR and NCEH1.
CREB1 group induces expression of STAR, CYP11B1, CYP17A1 and NCEH1.
PBX1 induces expression of CYP11B1, CYP17A1, STAR and NCEH1.
SP1 induces expression of CYP11B1, CYP17A1, STAR and NCEH1.
NR4A1 induces expression of CYP11B1, CYP17A1, STAR and NCEH1.
Calcium cation inhibits KCNK2.
WNT2B group (WNT2B, WNT2, WNT3A, WNT3, WNT4, WNT5A, WNT5B, WNT6, WNT7B, WNT7A, WNT8B, WNT8A, WNT9B, WNT9A, WNT10B, WNT10A, WNT11, WNT16, WNT1) activates FZD7 group (FZD7, FZD1, FZD2, FZD3, FZD4, FZD8, FZD5, FZD6, FZD10, FZD9).
FZD7 group activates DVL2/DVL1/DVL3.
DVL2/DVL1/DVL3 inhibits GSK3B.
GSK3B inhibits the complex of APC2/APC + AXIN1/AXIN2 + CTNNB1 by phosphorylation.
The complex of APC2/APC + AXIN1/AXIN2 + CTNNB1 activates TCF7 group (TCF7, TCF7L1, TCF7L2, LEF1).

[Genes]
HSD3B2 (457165): 3 beta-hydroxysteroid dehydrogenase/Delta 5-->4-isomerase type 2 [K00070; EC 1.1.1.145, 5.3.3.1]
HSD3B1 (469446): 3 beta-hydroxysteroid dehydrogenase/Delta 5-->4-isomerase type 1 [K00070; EC 1.1.1.145, 5.3.3.1]
WNT2B (457103): protein Wnt-2b [K00182]
WNT2 (463673): protein Wnt-2 precursor [K00182]
WNT3A (100615247): protein Wnt-3a isoform X2 [K00312]
WNT3 (107966366): proto-oncogene Wnt-3 [K00312]
WNT4 (469212): protein Wnt-4 [K00408]
WNT5A (460458): protein Wnt-5a isoform X1 [K00444]
WNT5B (467191): protein Wnt-5b isoform X5 [K00444]
WNT6 (742467): protein Wnt-6 isoform X1 [K00445]
CYP11B1 (464437): cytochrome P450 11B1, mitochondrial isoform X2 [K00497; EC 1.14.15.4]
CYP11A1 (748998): cholesterol side-chain cleavage enzyme, mitochondrial [K00498; EC 1.14.15.6]
CYP17A1 (450141): steroid 17-alpha-hydroxylase/17,20 lyase precursor [K00512; EC 1.14.14.19, 1.14.14.32]
107973061: LOW QUALITY PROTEIN: steroid 21-hydroxylase-like [K00513; EC 1.14.14.16]
745345: steroid 21-hydroxylase isoform X1 [K00513; EC 1.14.14.16]
WNT7B (104003805): protein Wnt-7b isoform X1 [K00572]
WNT7A (749914): protein Wnt-7a isoform X1 [K00572]
WNT8B (466182): protein Wnt-8b isoform X2 [K00714]
WNT8A (471645): protein Wnt-8a isoform X1 [K00714]
WNT9B (468296): protein Wnt-9b isoform X1 [K01064]
WNT9A (469697): protein Wnt-9a isoform X2 [K01064]
WNT10B (451870): protein Wnt-10b [K01357]
WNT10A (459952): protein Wnt-10a [K01357]
WNT11 (451431): protein Wnt-11 [K01384]
WNT16 (737375): protein Wnt-16 isoform X2 [K01558]
FH (457851): fumarate hydratase, mitochondrial [K01679; EC 4.2.1.2]
APC2 (455551): adenomatous polyposis coli protein 2 isoform X1 [K02085]
APC (461999): adenomatous polyposis coli protein isoform X10 [K02085]
CDK4 (452025): cyclin-dependent kinase 4 [K02089; EC 2.7.11.22]
CDK6 (746968): cyclin-dependent kinase 6 isoform X1 [K02091; EC 2.7.11.22]
CTNNB1 (450183): catenin beta-1 isoform X1 [K02105]
AXIN1 (453789): axin-1 isoform X1 [K02157]
CDK2 (467032): cyclin-dependent kinase 2 isoform X1 [K02206; EC 2.7.11.22]
FZD2 (454731): frizzled-2 [K02235]
FZD3 (472726): frizzled-3 [K02329]
DVL2 (455236): segment polarity protein dishevelled homolog DVL-2 isoform X1 [K02353]
DVL1 (457191): segment polarity protein dishevelled homolog DVL-1 [K02353]
DVL3 (460882): segment polarity protein dishevelled homolog DVL-3 isoform X1 [K02353]
FZD4 (466732): frizzled-4 isoform X1 [K02354]
FZD8 (466040): frizzled-8 [K02375]
FZD5 (470627): frizzled-5 [K02375]
FZD6 (464327): frizzled-6 [K02376]
FZD7 (459881): frizzled-7 [K02432]
FZD1 (463524): frizzled-1 [K02432]
TCF7 (745839): LOW QUALITY PROTEIN: transcription factor 7 [K02620]
FZD10 (467160): frizzled-10 [K02842]
FZD9 (472405): frizzled-9 [K02842]
GSK3B (100616510): glycogen synthase kinase-3 beta isoform X1 [K03083; EC 2.7.11.26]
WNT1 (742674): proto-oncogene Wnt-1 [K03209]
AGTR1 (460762): type-1 angiotensin II receptor [K04166]
MC2R (455500): adrenocorticotropic hormone receptor [K04200]
PRKACA (107966260): cAMP-dependent protein kinase catalytic subunit alpha isoform X1 [K04345; EC 2.7.11.11]
PRKY (449495): protein kinase, X-linked [K04345; EC 2.7.11.11]
PRKACA (455776): protein kinase, cAMP-dependent, catalytic, alpha [K04345; EC 2.7.11.11]
PRKACB (469367): cAMP-dependent protein kinase catalytic subunit beta isoform X11 [K04345; EC 2.7.11.11]
PRKACG (472944): cAMP-dependent protein kinase catalytic subunit gamma [K04345; EC 2.7.11.11]
PRKX (751063): cAMP-dependent protein kinase catalytic subunit PRKX-like; K04345 protein kinase A [K04345; EC 2.7.11.11]
RAP1A (469408): ras-related protein Rap-1A [K04353]
EGFR (463415): epidermal growth factor receptor isoform X2 [K04361; EC 2.7.10.1]
BRAF (463781): serine/threonine-protein kinase B-raf isoform X2 [K04365; EC 2.7.11.1]
MAP2K1 (450188): dual specificity mitogen-activated protein kinase kinase 1 [K04368; EC 2.7.12.2]
100611792: dual specificity mitogen-activated protein kinase kinase 2-like [K04369; EC 2.7.12.2]
MAP2K2 (456390): dual specificity mitogen-activated protein kinase kinase 2 isoform X1 [K04369; EC 2.7.12.2]
MAPK3 (454037): mitogen-activated protein kinase 3 isoform X1 [K04371; EC 2.7.11.24]
MAPK1 (458680): mitogen-activated protein kinase 1 [K04371; EC 2.7.11.24]
ATF4 (744513): cyclic AMP-dependent transcription factor ATF-4 [K04374]
AXIN2 (468301): axin-2 isoform X1 [K04385]
ATF2 (101059354): cyclic AMP-dependent transcription factor ATF-2 [K04450]
ATF2 (739083): activating transcription factor 2 [K04450]
NR4A1 (451913): nuclear receptor subfamily 4 group A member 1 isoform X4 [K04465]
TCF7L1 (744526): transcription factor 7-like 1 isoform X2 [K04490]
TCF7L2 (450743): transcription factor 7-like 2 isoform X1 [K04491]
LEF1 (461425): lymphoid enhancer-binding factor 1 isoform X5 [K04492]
CCND1 (747442): G1/S-specific cyclin-D1 [K04503]
450529: calcium/calmodulin-dependent protein kinase type II subunit gamma-like; K04515 calcium/calmodulin-dependent protein kinase (CaM kinase) II [K04515; EC 2.7.11.17]
CAMK2D (461445): calcium/calmodulin-dependent protein kinase type II subunit delta isoform X14 [K04515; EC 2.7.11.17]
CAMK2A (462189): calcium/calmodulin-dependent protein kinase type II subunit alpha isoform X1 [K04515; EC 2.7.11.17]
CAMK2B (738167): calcium/calmodulin-dependent protein kinase type II subunit beta isoform X1 [K04515; EC 2.7.11.17]
CAMK2G (738330): calcium/calmodulin-dependent protein kinase type II subunit gamma isoform X1 [K04515; EC 2.7.11.17]
CRHR1 (107966392): corticotropin-releasing factor receptor 1 isoform X1 [K04578]
CRHR2 (129135309): corticotropin releasing hormone receptor 2 [K04579]
CRHR2 (748363): corticotropin-releasing factor receptor 2 isoform X1 [K04579]
GNAI3 (457093): guanine nucleotide-binding protein G(k) subunit alpha [K04630]
GNAI1 (472425): guanine nucleotide-binding protein G(i) subunit alpha-1 isoform X1 [K04630]
GNAI2 (744773): guanine nucleotide-binding protein G(i) subunit alpha-2 [K04630]
104003639: neuroendocrine secretory protein 55 [K04632]
GNAS (469986): guanine nucleotide-binding protein G(s) subunit alpha isoform X5 [K04632]
GNAQ (472962): guanine nucleotide-binding protein G(q) subunit alpha isoform X1 [K04634]
GNA11 (100611153): guanine nucleotide-binding protein subunit alpha-11 [K04635]
SP1 (451939): transcription factor Sp1 isoform X1 [K04684]
CDKN2B (473204): cyclin-dependent kinase 4 inhibitor B [K04685]
CACNA1C (466914): calcium channel, voltage-dependent, L type, alpha 1C subunit [K04850]
CACNA1C (466915): voltage-dependent L-type calcium channel subunit alpha-1C isoform X1 [K04850]
CACNA1D (460447): voltage-dependent L-type calcium channel subunit alpha-1D isoform X1 [K04851]
CACNA1F (465629): calcium channel, voltage-dependent, L type, alpha 1F subunit [K04853]
CACNA1F (740711): voltage-dependent L-type calcium channel subunit alpha-1F [K04853]
CACNA1G (455128): voltage-dependent T-type calcium channel subunit alpha-1G isoform X1 [K04854]
CACNA1H (453813): voltage-dependent T-type calcium channel subunit alpha-1H isoform X10 [K04855]
CACNA1I (458848): voltage-dependent T-type calcium channel subunit alpha-1I isoform X1 [K04856]
CACNA1S (469635): voltage-dependent L-type calcium channel subunit alpha-1S isoform X1 [K04857]
KCNA4 (466477): potassium voltage-gated channel Shaker-related subfamily A member 4 [K04877]
KCNK2 (457734): potassium channel subfamily K member 2 isoform X3 [K04913]
KCNK3 (743496): potassium channel subfamily K member 3 [K04914]
ITPR1 (460134): inositol 1,4,5-trisphosphate receptor type 1 isoform X1 [K04958]
ITPR2 (473389): inositol 1,4,5-trisphosphate receptor type 2 isoform X1 [K04959]
ITPR3 (462618): inositol 1,4,5-trisphosphate receptor type 3 isoform X1 [K04960]
POMC (459074): pro-opiomelanocortin [K05228]
CRH (464215): corticoliberin [K05256]
PLCB3 (451290): 1-phosphatidylinositol 4,5-bisphosphate phosphodiesterase beta-3 [K05858; EC 3.1.4.11]
PLCB2 (453330): 1-phosphatidylinositol 4,5-bisphosphate phosphodiesterase beta-2 isoform X1 [K05858; EC 3.1.4.11]
PLCB4 (458093): 1-phosphatidylinositol 4,5-bisphosphate phosphodiesterase beta-4 isoform X5 [K05858; EC 3.1.4.11]
PLCB1 (469875): 1-phosphatidylinositol 4,5-bisphosphate phosphodiesterase beta-1 isoform X2 [K05858; EC 3.1.4.11]
CREB1 (459901): cyclic AMP-responsive element-binding protein 1 isoform X1 [K05870]
RB1 (452715): retinoblastoma-associated protein isoform X2 [K06618]
E2F3 (471865): transcription factor E2F3 isoform X1 [K06620]
CDKN2A (465021): cyclin-dependent kinase inhibitor 2A [K06621]
CDKN2C (469319): cyclin-dependent kinase 4 inhibitor C [K06622]
CDKN1B (466947): cyclin-dependent kinase inhibitor 1B [K06624]
CDKN1A (104001067): cyclin-dependent kinase inhibitor 1 isoform X2 [K06625]
CCNE1 (455914): G1/S-specific cyclin-E1 isoform X2 [K06626]
CCNE2 (464292): G1/S-specific cyclin-E2 [K06626]
RAP1B (452065): ras-related protein Rap-1b [K07836]
ADCY1 (463392): adenylate cyclase type 1 [K08041; EC 4.6.1.1]
ADCY2 (100608010): adenylate cyclase type 2 isoform X1 [K08042; EC 4.6.1.1]
ADCY3 (459070): adenylate cyclase type 3 isoform X1 [K08043; EC 4.6.1.1]
ADCY4 (452819): adenylate cyclase type 4 isoform X1 [K08044; EC 4.6.1.1]
ADCY5 (470905): adenylate cyclase type 5 isoform X1 [K08045; EC 4.6.1.1]
ADCY6 (451866): adenylate cyclase type 6 [K08046; EC 4.6.1.1]
ADCY7 (473278): adenylate cyclase type 7 isoform X1 [K08047; EC 4.6.1.1]
ADCY8 (464400): adenylate cyclase type 8 isoform X1 [K08048; EC 4.6.1.1]
ADCY9 (453869): adenylate cyclase type 9 isoform X1 [K08049; EC 4.6.1.1]
NR5A1 (107966518): steroidogenic factor 1 isoform X3 [K08560]
CREB5 (463318): cyclic AMP-responsive element-binding protein 5 isoform X4 [K09047]
CREB3L1 (451704): cyclic AMP-responsive element-binding protein 3-like protein 1 [K09048]
CREB3L4 (457341): cyclic AMP-responsive element-binding protein 3-like protein 4 isoform X1 [K09048]
CREB3 (465081): cyclic AMP-responsive element-binding protein 3 [K09048]
CREB3L3 (468672): cyclic AMP-responsive element-binding protein 3-like protein 3 isoform X3 [K09048]
CREB3L2 (738928): cyclic AMP-responsive element-binding protein 3-like protein 2 isoform X1 [K09048]
ATF6B (107975108): cyclic AMP-dependent transcription factor ATF-6 beta isoform X1 [K09049]
AHR (463278): aryl hydrocarbon receptor isoform X2 [K09093]
ARNT (457279): aryl hydrocarbon receptor nuclear translocator isoform X5 [K09097]
KMT2A (451587): histone-lysine N-methyltransferase 2A isoform X1 [K09186; EC 2.1.1.354]
KMT2D (100610362): histone-lysine N-methyltransferase 2D isoform X1 [K09187; EC 2.1.1.354]
PBX1 (457474): pre-B-cell leukemia transcription factor 1 isoform X5 [K09355]
E2F2 (469153): transcription factor E2F2 isoform X2 [K09389]
AGT (450104): angiotensinogen precursor [K09821]
104006803: ubiquitin carboxyl-terminal hydrolase 8 [K11839; EC 3.4.19.12]
USP8 (453931): ubiquitin carboxyl-terminal hydrolase 8 isoform X1 [K11839; EC 3.4.19.12]
LDLR (455722): low-density lipoprotein receptor isoform X1 [K12473]
PDE11A (740616): dual 3',5'-cyclic-AMP and -GMP phosphodiesterase 11A [K13298; EC 3.1.4.17, 3.1.4.35]
SCARB1 (452359): scavenger receptor class B member 1 isoform X1 [K13885]
NCEH1 (470998): neutral cholesterol ester hydrolase 1 isoform X2 [K14349; EC 3.1.1.-]
RBBP5 (457665): retinoblastoma-binding protein 5 isoform X4 [K14961]
WDR5B (460630): WD repeat-containing protein 5B [K14963]
WDR5 (746901): WD repeat-containing protein 5 [K14963]
ASH2L (464115): set1/Ash2 histone methyltransferase complex subunit ASH2 [K14964]
MEN1 (743979): menin isoform X1 [K14970]
ORAI1 (473293): calcium release-activated calcium channel protein 1 isoform X2 [K16056]
STAR (746738): steroidogenic acute regulatory protein, mitochondrial isoform X2 [K16931]
E2F1 (107969994): transcription factor E2F1 [K17454]
AIP (451371): AH receptor-interacting protein [K17767]
AIPL1 (468171): AH receptor-interacting protein [K17767]
PDE8A (453612): high affinity cAMP-specific and IBMX-insensitive 3',5'-cyclic phosphodiesterase 8A isoform X1 [K18437; EC 3.1.4.53]
PDE8B (461796): high affinity cAMP-specific and IBMX-insensitive 3',5'-cyclic phosphodiesterase 8B isoform X1 [K18437; EC 3.1.4.53]
MRAP (746245): melanocortin-2 receptor accessory protein [K22398]
ARMC5 (743029): armadillo repeat-containing protein 5 [K22499]
